Na+-translocating Fd:NADH oxidoreductase in Thalassotalea crassostreae LPB0090

Genome GCF_001831495.1 (Gammaproteobacteria); 6 of 6 orthologous groups present.

- RnfA, Na+-translocating ferredoxin:NAD+ oxidoreductase RNF, RnfA subunit (COG4657; EC 7.2.1.2): LT090_RS05980 (WP_068546598.1, 193 aa)
- RnfB, Na+-translocating ferredoxin:NAD+ oxidoreductase RNF, RnfB subunit (COG2878; EC 7.2.1.2): LT090_RS05975 (WP_068546597.1, 184 aa)
- RnfC, Na+-translocating ferredoxin:NAD+ oxidoreductase  RNF, RnfC subunit (COG4656; EC 7.2.1.2): LT090_RS05970 (WP_068546596.1, 860 aa)
- RnfD, Na+-translocating ferredoxin:NAD+ oxidoreductase  RNF, RnfD subunit (COG4658; EC 7.2.1.2): LT090_RS05965 (WP_068546595.1, 353 aa)
- RnfE, Na+-translocating ferredoxin:NAD+ oxidoreductase  RNF, RnfE subunit (COG4660; EC 7.2.1.2): LT090_RS05955 (WP_068546593.1, 235 aa)
- RnfG, Na+-translocating ferredoxin:NAD+ oxidoreductase RNF, RnfG subunit (COG4659; EC 7.2.1.2): LT090_RS05960 (WP_068546594.1, 213 aa)
